Organism: Brevibacillus gelatini. Proteins placed by automatic annotation (unreviewed entries).

Member: glycine hydroxymethyltransferase (EC 2.1.2.1). Genes: glyA (EDM57_00650, A0A3M8BDX5)
  (6R)-5,10-methylene-5,6,7,8-tetrahydrofolate + glycine + H2O = (6S)-5,6,7,8-tetrahydrofolate + L-serine [RHEA:15481]
Member: formate--tetrahydrofolate ligase (EC 6.3.4.3). Genes: fhs (EDM57_15190, A0A3M8AW22)
  (6S)-5,6,7,8-tetrahydrofolate + formate + ATP = (6R)-10-formyltetrahydrofolate + ADP + phosphate [RHEA:20221]
Member: methenyltetrahydrofolate cyclohydrolase (EC 3.5.4.9); methylenetetrahydrofolate dehydrogenase (NADP(+)) (EC 1.5.1.5). Genes: folD (EDM57_07375, A0A3M8B523)
  (6R)-5,10-methenyltetrahydrofolate + H2O = (6R)-10-formyltetrahydrofolate + H(+) [RHEA:23700]
  (6R)-5,10-methylene-5,6,7,8-tetrahydrofolate + NADP(+) = (6R)-5,10-methenyltetrahydrofolate + NADPH [RHEA:22812]
Other members. Genes: EDM57_06830 (A0A3M8B4Q8)

Pathway: tetrahydrofolate interconversion (one-carbon metabolism) in Brevibacillus gelatini.
